Lipids in Loktanella koreensis DSM 17925
Subsystem of EMBL GEMs Loktanella koreensis DSM 17925, a genome-scale metabolic model of Loktanella koreensis DSM 17925. It holds 6 reactions and 4 genes.
The model file names no subsystems; reactions are grouped by the subsystem or pathway that their identifiers have in BiGG, VMH, KEGG or MetaCyc, so a group may be only a fragment of its pathway.

1. Acetyl CoA C acyltransferase  decanoyl CoA, EC 2.3.1.16
   Acetyl-CoA + Decanoyl CoA <-> 3-Oxododecanoyl-CoA + CoA  (cytosol)

2. Acetyl CoA C acyltransferase  dodecanoyl CoA
   Acetyl-CoA + Dodecanoyl CoA n C120CoA <-> 3-Oxotetradecanoyl-CoA + CoA  (cytosol)

3. Acyl CoA dehydrogenase  2 methylbutnoyl CoA, EC 1.3.99.2
   O2 + 2 2-Methylbutanoyl-CoA -> 2 H2O + 2 Trans-2-Methylbut-2-enoyl-CoA  (cytosol)
   Genes: WP_089997179.1

4. Acyl CoA dehydrogenase  decanoyl CoA, EC 1.1.1, 1.3.99.3
   NAD+ + Decanoyl CoA <-> Trans-Dec-2-enoyl-CoA + H+ + NADH  (cytosol)
   Genes: WP_089991774.1

5. Acyl CoA dehydrogenase  dodecanoyl CoA
   NAD+ + Dodecanoyl CoA n C120CoA <-> H+ + NADH + Trans Dodec 2 enoyl CoA  (cytosol)
   Genes: WP_089991774.1

6. B-ketoacyl synthetase (n-C14:0), EC 2.3.1.41
   Acetyl-CoA + 17 H+ + 6 Malonyl-CoA + 12 NADPH -> 6 CO2 + 7 CoA + 5 H2O + 12 NADP+ + Tetradecanoate (n-C14:0)  (cytosol)
   Genes: WP_089990716.1 and WP_089990834.1